Organism: Brassica rapa ssp. Pekinensis
Source: ChinesecabbageCyc enzyme list, placed on PMN pathways by enzyme name (computationally predicted pathway/genome database)

Reaction steps:
1. H+ + pyruvate => acetaldehyde + CO2 (EC 4.1.1.1)
   enzyme: pyruvate decarboxylase, encoded by BRAA10G013340.3.5C

Genes (1): BRAA10G013340.3.5C

This is the pathway acetaldehyde biosynthesis II

Identifier: PWY-6330
Synonyms: PDH-bypass; ligt-dark transition acetaldehyde biosynthesis
Pathway class: Acetaldehyde Biosynthesis; Phytoalexin Biosynthesis
Expected taxonomic range: Viridiplantae
Expected taxonomic range: Viridiplantae
References: PMID 19698964, 16666209, 16665586, 19538397

Summary (from the reference record of this pathway):
Acetaldehyde is one of the products that are released by plants into the atmosphere. This compound is reactive and of immense interest to atmospheric chemists, who are not able to account for large amounts of biogenic acetaldehyde [PMID 19538397]. Two models that explain the biosynthesis of acetaldehyde have been proposed. According to the model depicted here, which is related to light-dark transition, acetaldehyde is produced as a correction for imbalance in the cytosolic and mitochondrial pyruvate concentrations. This pathway premises on the hypothesis that the acetaldehyde is synthesized in the leaf itself by the action of tissue localized pyruvate decarboxylase, which is usually present in the leaf veins and petioles [PMID 19698964]. This pathway is similar to the (pyruvate dehydrogenase) PDH-bypass pathway for acetaldehyde that has been studied in the context of pollen development.
